# RNA biosynthesis > transcriptional regulation > transcriptional co-regulator (Pirin)

Organism: Citrus clementina
Source: MapMan bin assignment (PLAZA 5.0)

Genes assigned to this bin (2):
- LOC18049884 (pirin-like protein)
- LOC18054962 (pirin-like protein)

Identifier: 15.5.54
Parent bin: RNA biosynthesis > transcriptional regulation
